Pathway: O-Antigen nucleotide sugar biosynthesis - Larus michahellis (yellow-legged gull)
KEGG pathway lmic00541
Organism: Larus michahellis (yellow-legged gull) (Eukaryotes > Animals > Birds > other Neoaves)
The steps and any description are KEGG's general ones. This genome's genes are matched to them by orthology.
Only part of this genome's gene assignments is listed here.
Class: Metabolism > Glycan biosynthesis and metabolism

CMP-Neu5Ac/Neu5Gc biosynthesis, animals, UDP-GlcNAc => CMP-Neu5Ac => CMP-Neu5Gc (module M00955, complete in this genome)
1. UDP-N-acetyl-alpha-D-glucosamine => N-Acetyl-D-mannosamine. UDP-N-acetyl-alpha-D-glucosamine + H2O <=> N-Acetyl-D-mannosamine + UDP (R00414, EC 3.2.1.183). Catalysed by bifunctional UDP-N-acetylglucosamine 2-epimerase / N-acetylmannosamine kinase: GNE (141736148).
2. N-Acetyl-D-mannosamine => N-Acetyl-D-mannosamine 6-phosphate. ATP + N-Acetyl-D-mannosamine <=> ADP + N-Acetyl-D-mannosamine 6-phosphate (R02705, EC 2.7.1.60). Catalysed by bifunctional UDP-N-acetylglucosamine 2-epimerase / N-acetylmannosamine kinase: GNE.
3. N-Acetyl-D-mannosamine 6-phosphate <=> N-Acetylneuraminate 9-phosphate. N-Acetylneuraminate 9-phosphate + Orthophosphate <=> N-Acetyl-D-mannosamine 6-phosphate + Phosphoenolpyruvate + H2O (R04435, EC 2.5.1.56, 2.5.1.57). Catalysed by sialic acid synthase: NANS (141736088).
4. N-Acetylneuraminate 9-phosphate => N-Acetylneuraminate. N-Acetylneuraminate 9-phosphate + H2O <=> N-Acetylneuraminate + Orthophosphate (R01805, EC 3.1.3.29). Catalysed by N-acylneuraminate-9-phosphatase: NANP (141740726).
5. N-Acetylneuraminate <=> CMP-N-acetylneuraminate. CTP + N-Acetylneuraminate <=> Diphosphate + CMP-N-acetylneuraminate (R01117, EC 2.7.7.43). Catalysed by N-acylneuraminate/3-deoxy-D-glycero-D-galacto-nononate cytidylyltransferase: CMAS (141743097).
6. CMP-N-acetylneuraminate => CMP-N-glycoloylneuraminate. Reaction R01115.

GDP-L-Fuc biosynthesis, GDP-Man => GDP-L-Fuc (module M01016, complete in this genome)
1. GDP-mannose => GDP-4-dehydro-6-deoxy-D-mannose. GDP-mannose <=> GDP-4-dehydro-6-deoxy-D-mannose + H2O (R00888, EC 4.2.1.47). Catalysed by GDPmannose 4,6-dehydratase: GMDS (141739229).
2. GDP-4-dehydro-6-deoxy-D-mannose => GDP-L-fucose. GDP-L-fucose + NADP+ <=> GDP-4-dehydro-6-deoxy-D-mannose + NADPH + H+ (R05692, EC 1.1.1.271). Catalysed by GDP-L-fucose synthase: GFUS (141739874).

Further reactions
  UDP-glucose => UDP-glucuronate. UDP-glucose + H2O + 2 NAD+ <=> UDP-glucuronate + 2 NADH + 2 H+ (R00286, EC 1.1.1.22). Catalysed by UDPglucose 6-dehydrogenase: UGDH (141743515).
  dTDP-glucose => dTDP-4-oxo-6-deoxy-D-glucose. dTDP-glucose <=> dTDP-4-oxo-6-deoxy-D-glucose + H2O (R06513, EC 4.2.1.46). Catalysed by dTDP-glucose 4,6-dehydratase: TGDS (141733123).
  D-Mannose 6-phosphate => 3-Deoxy-D-glycero-D-galacto-non-2-ulopyranosonate 9-phosphate. Phosphoenolpyruvate + D-Mannose 6-phosphate + H2O <=> 3-Deoxy-D-glycero-D-galacto-non-2-ulopyranosonate 9-phosphate + Orthophosphate (R11439, EC 2.5.1.132). Catalysed by sialic acid synthase: NANS.
  3-Deoxy-D-glycero-D-galacto-non-2-ulopyranosonate => CMP-3-deoxy-D-glycero-D-galacto-non-2-ulopyranosonate. CTP + 3-Deoxy-D-glycero-D-galacto-non-2-ulopyranosonate <=> Diphosphate + CMP-3-deoxy-D-glycero-D-galacto-non-2-ulopyranosonate (R11441, EC 2.7.7.92). Catalysed by N-acylneuraminate/3-deoxy-D-glycero-D-galacto-nononate cytidylyltransferase: CMAS.
  D-Mannose 1-phosphate <=> GDP-mannose. GTP + D-Mannose 1-phosphate <=> Diphosphate + GDP-mannose (R00885, EC 2.7.7.13). Catalysed by mannose-1-phosphate guanylyltransferase: GMPPA (141746573), GMPPB (141749205).
  N-Glycoloyl-neuraminate <=> CMP-N-glycoloylneuraminate. CTP + N-Glycoloyl-neuraminate <=> Diphosphate + CMP-N-glycoloylneuraminate (R04215, EC 2.7.7.43). Catalysed by N-acylneuraminate/3-deoxy-D-glycero-D-galacto-nononate cytidylyltransferase: CMAS.
  Ferricytochrome b5 => Ferrocytochrome b5. NADH + 2 Ferricytochrome b5 <=> NAD+ + 2 Ferrocytochrome b5 + H+ (R00100, EC 1.6.2.2). Catalysed by cytochrome-b5 reductase: CYB5R4 (141741188), CYB5R2 (141742817), CYB5R3 (141743546), CYB5R5 (141747667).
  N-Acetylneuraminate => N-Acetyl-D-mannosamine. N-Acetylneuraminate <=> N-Acetyl-D-mannosamine + Pyruvate (R01811, EC 4.1.3.3). Catalysed by N-acetylneuraminate lyase: NPL (141747727).
  D-Glucose 1-phosphate <=> UDP-glucose. UTP + D-Glucose 1-phosphate <=> Diphosphate + UDP-glucose (R00289, EC 2.7.7.9). Catalysed by UTP--glucose-1-phosphate uridylyltransferase: UGP2 (141740453).
  N-Acetyl-alpha-D-glucosamine 1-phosphate => UDP-N-acetyl-alpha-D-glucosamine. UTP + N-Acetyl-alpha-D-glucosamine 1-phosphate <=> Diphosphate + UDP-N-acetyl-alpha-D-glucosamine (R00416, EC 2.7.7.23). Catalysed by UDP-N-acetylglucosamine/UDP-N-acetylgalactosamine diphosphorylase: UAP1 (141747064), UAP1L1 (141751543).

Modules complete in this genome
  CMP-Neu5Ac/Neu5Gc biosynthesis, animals, UDP-GlcNAc => CMP-Neu5Ac => CMP-Neu5Gc (M00955)
  GDP-L-Fuc biosynthesis, GDP-Man => GDP-L-Fuc (M01016)
